5-phospho-alpha-D-ribose 1-diphosphate biosynthesis in Psychrobacter aquaticus CMS 56

Class: Metabolic intermediate biosynthesis. Proteins placed by automatic annotation (unreviewed entries).

Sub-pathway: 5-phospho-alpha-D-ribose 1-diphosphate from D-ribose 5-phosphate (route I)
Step 1 of 1: ribose-phosphate diphosphokinase (EC 2.7.6.1). Genes: prs (M917_1348, U4T647)
  D-ribose 5-phosphate + ATP = 5-phospho-alpha-D-ribose 1-diphosphate + AMP + H(+) [RHEA:15609]
